Organism: Teichococcus coralli. Proteins placed by automatic annotation (unreviewed entries).

Sub-pathway: 2-hydroxy-3-oxosuccinate from L-tartrate
Step 1 of 1: D-malate dehydrogenase (decarboxylating) (EC 1.1.1.83); tartrate dehydrogenase (EC 1.1.1.93); tartrate decarboxylase (EC 4.1.1.73). Genes: E0493_01600 (A0A845B7H9)
  (R)-malate + NAD(+) = pyruvate + CO2 + NADH [RHEA:18365]
  (2R,3S)-tartrate + NAD(+) = 2-hydroxy-3-oxosuccinate + NADH + H(+) [RHEA:16457]
  (2R,3R)-tartrate + H(+) = (R)-glycerate + CO2 [RHEA:13317]
  (2R,3R)-tartrate + NAD(+) = 2-hydroxy-3-oxosuccinate + NADH + H(+) [RHEA:15209]
  tartrate + NAD(+) = 2-hydroxy-3-oxosuccinate + NADH + H(+) [RHEA:18853]
Step 1 of 1: D-malate dehydrogenase (decarboxylating) (EC 1.1.1.83); tartrate dehydrogenase (EC 1.1.1.93); tartrate decarboxylase (EC 4.1.1.73). Genes: E0493_09170 (A0A845BA88)
  (R)-malate + NAD(+) = pyruvate + CO2 + NADH [RHEA:18365]
  (2R,3S)-tartrate + NAD(+) = 2-hydroxy-3-oxosuccinate + NADH + H(+) [RHEA:16457]
  tartrate + NAD(+) = 2-hydroxy-3-oxosuccinate + NADH + H(+) [RHEA:18853]
  (2R,3R)-tartrate + NAD(+) = 2-hydroxy-3-oxosuccinate + NADH + H(+) [RHEA:15209]
  (2R,3R)-tartrate + H(+) = (R)-glycerate + CO2 [RHEA:13317]

Pathway: tartrate degradation (carbohydrate acid metabolism) in Teichococcus coralli.
